N(7)-methylguanine-tRNA biosynthesis in Rhodophyticola porphyridii

Class: tRNA modification. Proteins placed by automatic annotation (unreviewed entries).

Member: tRNA (guanine(46)-N(7))-methyltransferase (EC 2.1.1.33). Genes: trmB (D9R08_03435, A0A3L9YA14)
  guanosine(46) in tRNA + S-adenosyl-L-methionine = N(7)-methylguanosine(46) in tRNA + S-adenosyl-L-homocysteine [RHEA:42708]
